Organism: Petunia axillaris
Source: MapMan bin assignment (PLAZA 5.0)

Plastidial (3):
Peaxi162Scf00170g00818, Peaxi162Scf00739g00427, Peaxi162Scf00401g00615

Endoplasmic reticulum (15):
Peaxi162Scf00008g02420, Peaxi162Scf00016g01030, Peaxi162Scf00020g00718, Peaxi162Scf00094g00051, Peaxi162Scf00129g00625, Peaxi162Scf00130g00824, Peaxi162Scf00141g00059, Peaxi162Scf00164g01218, Peaxi162Scf00189g00312, Peaxi162Scf00362g00250, Peaxi162Scf00440g00218, Peaxi162Scf00581g00611, Peaxi162Scf00684g00575, Peaxi162Scf01115g00111, Peaxi162Scf01398g00013

Mitochondrial lysophosphatidate (1):
Peaxi162Scf00111g00125

Diacylglycerol kinase (8):
Peaxi162Scf00000g00776, Peaxi162Scf00007g00252, Peaxi162Scf00106g01119, Peaxi162Scf00201g00127, Peaxi162Scf00297g01024, Peaxi162Scf00353g00013, Peaxi162Scf00608g00211, Peaxi162Scf00942g00312

Lyso-glycerophospholipid acyltransferase (1):
Peaxi162Scf00981g00020

MapMan bin: Lipid metabolism > glycerolipid biosynthesis > phosphatidate
Identifier: 5.2.1
Parent bin: Lipid metabolism > glycerolipid biosynthesis
Child terms with annotated genes: Lipid metabolism > glycerolipid biosynthesis > phosphatidate > plastidial phosphatidate biosynthesis (3); Lipid metabolism > glycerolipid biosynthesis > phosphatidate > endoplasmic reticulum phosphatidate biosynthesis (15); Lipid metabolism > glycerolipid biosynthesis > phosphatidate > mitochondrial lysophosphatidate biosynthesis (1); Lipid metabolism > glycerolipid biosynthesis > phosphatidate > diacylglycerol kinase (8); Lipid metabolism > glycerolipid biosynthesis > phosphatidate > lyso-glycerophospholipid acyltransferase (1)
